L-phenylalanine biosynthesis in Corynebacterium mycetoides

Class: Amino-acid biosynthesis. Proteins placed by automatic annotation (unreviewed entries).

Sub-pathway: phenylpyruvate from prephenate
Step 1 of 1: prephenate dehydratase (EC 4.2.1.51). Genes: pheA (SAMN04488535_1466, A0A1G9PHZ6)
  prephenate + H(+) = 3-phenylpyruvate + CO2 + H2O [RHEA:21648]
